Organism: Solanum melongena
Source: EggplantCyc enzyme list, placed on PMN pathways by enzyme name (computationally predicted pathway/genome database)

Steps:
1. H+ + L-serine => ethanolamine + CO2 (EC 4.1.1)
   no enzyme is linked to this step in the database
2. ethanolamine + ATP => H+ + O-phosphoethanolamine + ADP (EC 2.7.1.82)
   enzyme: ethanolamine kinase, encoded by SME2.5_02508.1_G00002.1, SME2.5_04950.1_G00001.1, SME2.5_01378.1_G00004.1, SME2.5_01378.1_G00006.1
3. H+ + O-phosphoethanolamine + CTP => CDP-ethanolamine + diphosphate (EC 2.7.7.14)
   enzyme: ethanolamine-phosphate cytidylyltransferase, encoded by SME2.5_15393.1_G00001.1, SME2.5_03410.1_G00004.1, SME2.5_00450.1_G00011.1
4. a 1,2-diacyl-sn-glycerol + CDP-ethanolamine => a phosphatidylethanolamine + CMP + H+ (EC 2.7.8.1)
   no enzyme is linked to this step in the database

Genes (7): SME2.5_02508.1_G00002.1, SME2.5_04950.1_G00001.1, SME2.5_01378.1_G00004.1, SME2.5_01378.1_G00006.1, SME2.5_15393.1_G00001.1, SME2.5_03410.1_G00004.1, SME2.5_00450.1_G00011.1

This is the pathway phosphatidylethanolamine biosynthesis II

Identifier: PWY4FS-6
Synonyms: Kennedy pathway
Pathway class: Phosphatidylethanolamine Biosynthesis
Evidence in the reference record: computational

Summary (from the reference record of this pathway):
Phospholipids are the major structural components of biological membranes in plants, animals, and yeasts. In plants, phospholipids predominate extra-chloroplast membranes including the plasma membrane, mitochondria membrane, endoplasmic reticulum, and microsomal membrane, with phosphatidylcholine and phosphatidylethanolamine being the major constituents. Phospholipids are mostly synthesized in the endoplasmic reticulum membrane. Once synthesized, they are transported to other phospholipid containing membranes. There are at least three different pathways contribute to phosphatidylethanolamine biosynthesis, the decarboxylation pathway (phosphatidylserine and phosphatidylethanolamine biosynthesis I), the phosphoethanolamine transfer pathway (depicted here), and the base (head group) exchange reaction (a phosphatidylethanolamine + L-serine <=> a phosphatidylserine + ethanolamine). The phosphoethanolamine transfer pathway (this one) is believed to be the major pathway in phosphatidylserine biosynthesis.
